# Protein biosynthesis > organelle machinery > mitochondrial ribosome

Organism: Aquilegia oxysepala
Source: MapMan bin assignment (PLAZA 5.0)

Protein biosynthesis > organelle machinery > mitochondrial ribosome > large ribosomal subunit proteome (42):
Aqoxy5G00760, Aqoxy2G02157, Aqoxy5G01634, Aqoxy3G01788, Aqoxy5G00433, Aqoxy7G01702, Aqoxy3G03669, Aqoxy3G04261, Aqoxy1G03506, Aqoxy1G02258, Aqoxy2G02136, Aqoxy6G00590, Aqoxy3G02494, Aqoxy5G00600, Aqoxy7G03390, Aqoxy3G00192, Aqoxy6G01200, Aqoxy2G02931, Aqoxy5G00599, Aqoxy2G00112, Aqoxy4G00268, Aqoxy7G00181, Aqoxy5G03493, Aqoxy6G00796, Aqoxy6G01412,
Aqoxy6G01121, Aqoxy5G02803, Aqoxy7G03689, Aqoxy1G01867, Aqoxy4G00639, Aqoxy7G01112, Aqoxy4G01609, Aqoxy5G00387, Aqoxy6G00317, Aqoxy4G03156, Aqoxy7G03961, Aqoxy2G01195, Aqoxy6G01858, Aqoxy5G00859, Aqoxy12s038, Aqoxy4G00923, Aqoxy5G00323

Protein biosynthesis > organelle machinery > mitochondrial ribosome > small ribosomal subunit proteome (15):
Aqoxy12s037, Aqoxy12s039, Aqoxy1G02002, Aqoxy2G03682, Aqoxy3G01138, Aqoxy3G03231, Aqoxy4G01610, Aqoxy4G02545, Aqoxy5G03579, Aqoxy6G00147, Aqoxy7G01479, Aqoxy7G02783, Aqoxy7G03521, Aqoxy7G03741, Aqoxy7G03968

Protein biosynthesis > organelle machinery > mitochondrial ribosome > mitochondrial ribosome-associated proteins (3):
Aqoxy3G03650, Aqoxy1G03290, Aqoxy5G03596

Identifier: 17.7.1
Parent bin: Protein biosynthesis > organelle machinery
Child terms with annotated genes: Protein biosynthesis > organelle machinery > mitochondrial ribosome > large ribosomal subunit proteome (42); Protein biosynthesis > organelle machinery > mitochondrial ribosome > small ribosomal subunit proteome (15); Protein biosynthesis > organelle machinery > mitochondrial ribosome > mitochondrial ribosome-associated proteins (3)
